Menaquinone biosynthesis in Desulfococcus multivorans DSM 2059

Class: Quinol/quinone metabolism. Proteins placed by automatic annotation (unreviewed entries).

Sub-pathway: menaquinol from 1,4-dihydroxy-2-naphthoate
Step 2 of 2: demethylmenaquinone methyltransferase (EC 2.1.1.163). Genes: menG (dsmv_0819, S7T9S3), menG (dsmv_1432, S7U0Y9)
  a 2-demethylmenaquinol + S-adenosyl-L-methionine = a menaquinol + S-adenosyl-L-homocysteine + H(+) [RHEA:42640]

Not placed at a step:
Member: futalosine hydrolase (EC 3.2.2.26). Genes: mqnB (dsmv_3087, S7TEU7)
  futalosine + H2O = dehypoxanthine futalosine + hypoxanthine [RHEA:25904]
Member: aminodeoxyfutalosine synthase (EC 2.5.1.120). Genes: mqnE (dsmv_0650, S7TH59)
  3-[(1-carboxyvinyl)-oxy]benzoate + S-adenosyl-L-methionine + H2O = 6-amino-6-deoxyfutalosine + hydrogencarbonate + L-methionine + H(+) [RHEA:33075]
Member: cyclic dehypoxanthinyl futalosine synthase (EC 1.21.98.1). Genes: mqnC (dsmv_0651, S7TGN4)
  dehypoxanthine futalosine + S-adenosyl-L-methionine = cyclic dehypoxanthinylfutalosinate + 5'-deoxyadenosine + L-methionine + H(+) [RHEA:33083]
Member: 5,8-dihydroxy-2-naphthoate synthase (EC 4.1.99.29). Genes: mqnD (dsmv_3088, S7UTQ5)
  cyclic dehypoxanthinylfutalosinate = 1,4-dihydroxy-6-naphthoate + dihydroxyacetone [RHEA:33087]
Member: chorismate dehydratase (EC 4.2.1.151). Genes: mqnA (dsmv_0653, S7UUB6)
  chorismate = 3-[(1-carboxyvinyl)-oxy]benzoate + H2O [RHEA:40051]
Other members. Genes: dsmv_1382 (S7U0U9)
